Organism: Oryza brachyantha
Source: MapMan bin assignment (PLAZA 5.0)

Genes assigned to this bin (1):
- LOC102719977 (60S acidic ribosomal protein P1-like)

MapMan bin: Protein biosynthesis > ribosome biogenesis > large ribosomal subunit (LSU) > LSU proteome > component RPP1
Identifier: 17.1.2.1.46
Parent bin: Protein biosynthesis > ribosome biogenesis > large ribosomal subunit (LSU) > LSU proteome
